alpha-Linolenic acid metabolism - Alicyclobacillus curvatus
KEGG pathway acur00592
Organism: Alicyclobacillus curvatus (Prokaryotes > Bacteria > Bacilli > Alicyclobacillus)
Genes are placed on KEGG's reference pathway by orthology. The organism may not use every step.
Class: Metabolism > Lipid metabolism

Reactions:
3-Oxo-OPC8-CoA => OPC6-CoA. OPC6-CoA + Acetyl-CoA <=> CoA + 3-Oxo-OPC8-CoA (R07891, EC 2.3.1.16). Catalysed by acetyl-CoA acyltransferase: JZ785_02295, JZ785_11240, JZ785_12760.
3-Oxo-OPC6-CoA => OPC4-CoA. OPC4-CoA + Acetyl-CoA <=> CoA + 3-Oxo-OPC6-CoA (R07895, EC 2.3.1.16). Catalysed by acetyl-CoA acyltransferase: JZ785_02295, JZ785_11240, JZ785_12760.
3-Oxo-OPC4-CoA => (+)-7-Isojasmonic acid CoA. (+)-7-Isojasmonic acid CoA + Acetyl-CoA <=> CoA + 3-Oxo-OPC4-CoA (R07899, EC 2.3.1.16). Catalysed by acetyl-CoA acyltransferase: JZ785_02295, JZ785_11240, JZ785_12760.
